A KEGG organism pathway
Organism: Pollicipes pollicipes (gooseneck barnacle) (Eukaryotes > Animals > other Arthropods > Crustaceans)
The steps and any description are KEGG's general ones. This genome's genes are matched to them by orthology.

[Interactions and regulation (reference wiring, genes placed by orthology)]
  Key: -> activation, -| inhibition, => induced expression, =| repressed expression, --- binding, -+- dissociation, ..> indirect effect, -/- lost interaction, ... state change.
  rad50 --- 119092381 [MRE11]/119092384 [MRE11]
  119111632 [BRIP1] --- mus101

[Genes]
  119098967: LOW QUALITY PROTEIN: polyribonucleotide nucleotidyltransferase 1, mitochondrial-like [K00962; EC 2.7.7.8]
  119099121: polyribonucleotide nucleotidyltransferase 1, mitochondrial-like [K00962; EC 2.7.7.8]
  119099180: polyribonucleotide nucleotidyltransferase 1, mitochondrial-like [K00962; EC 2.7.7.8]
  119089692: cyclin-dependent kinase 1-like [K02087; EC 2.7.11.22, 2.7.11.23]
  119094024: LOW QUALITY PROTEIN: cyclin-dependent kinase 1-like [K02087; EC 2.7.11.22, 2.7.11.23]
  119112855: cyclin-dependent kinase 2-like [K02206; EC 2.7.11.22]
  119093836: LOW QUALITY PROTEIN: DNA replication licensing factor mcm5-like [K02209; EC 5.6.2.3]
  119109652: LOW QUALITY PROTEIN: DNA replication licensing factor mcm7-like [K02210; EC 5.6.2.3]
  119109655: LOW QUALITY PROTEIN: DNA replication licensing factor mcm7-B-like [K02210; EC 5.6.2.3]
  dpa (119098155): DNA replication licensing factor MCM4-like [K02212; EC 5.6.2.3]
  grp (119094268): serine/threonine-protein kinase grp-like [K02216; EC 2.7.11.1]
  PolD1 (119091662): DNA polymerase delta catalytic subunit-like [K02327; EC 2.7.7.7]
  PolD2 (119113857): DNA polymerase delta subunit 2-like [K02328]
  119091298: LOW QUALITY PROTEIN: DNA replication licensing factor mcm2-like [K02540; EC 5.6.2.3]
  119099736: LOW QUALITY PROTEIN: DNA replication licensing factor MCM3-like [K02541; EC 5.6.2.3]
  119112233: cell cycle checkpoint protein RAD1-like isoform X1 [K02830; EC 3.1.11.2]
  119112594: cell cycle checkpoint protein RAD1-like isoform X1 [K02830; EC 3.1.11.2]
  mtSSB (119103972): single-stranded DNA-binding protein, mitochondrial-like isoform X1 [K03111]
  119093048: DNA topoisomerase 3-beta-1-like [K03165; EC 5.6.2.1]
  119093050: LOW QUALITY PROTEIN: DNA topoisomerase 3-beta-1-like [K03165; EC 5.6.2.1]
  Top3alpha (119095196): LOW QUALITY PROTEIN: DNA topoisomerase 3-alpha-like [K03165; EC 5.6.2.1]
  PolD3 (119096739): DNA polymerase delta subunit 3-like [K03504]
  spn-A (119104765): DNA repair protein RAD51 homolog A [K04482]
  tefu (119090245): serine-protein kinase ATM-like [K04728; EC 2.7.11.1]
  119112173: serine/threonine-protein kinase Chk2-like [K06641; EC 2.7.11.1]
  119113122: serine/threonine-protein kinase Chk2-like [K06641; EC 2.7.11.1]
  Rad17 (119112411): cell cycle checkpoint protein RAD17-like [K06662]
  Mlh1 (119096533): DNA mismatch repair protein Mlh1-like [K08734]
  Msh6 (119091368): DNA mismatch repair protein Msh6-like isoform X1 [K08737]
  mus81 (119094502): LOW QUALITY PROTEIN: crossover junction endonuclease MUS81-like [K08991; EC 3.1.22.-]
  119099404: ubiquitin-conjugating enzyme E2 N-like [K10580; EC 2.3.2.23]
  119111971: ubiquitin-conjugating enzyme E2 N [K10580; EC 2.3.2.23]
  HERC2 (119098390): E3 ubiquitin-protein ligase HERC2-like [K10595; EC 2.3.2.26]
  119098401: E3 ubiquitin-protein ligase HERC2-like [K10595; EC 2.3.2.26]
  119095348: protein mono-ADP-ribosyltransferase PARP12-like [K10667; EC 2.3.2.27]
  119107428: E3 ubiquitin-protein ligase rnf8-like [K10667; EC 2.3.2.27]
  119110628: E3 ubiquitin-protein ligase rnf8-A-like [K10667; EC 2.3.2.27]
  119112673: uncharacterized protein LOC119112673 [K10667; EC 2.3.2.27]
  Uev1A (119105785): ubiquitin-conjugating enzyme E2 variant 2-like [K10704]
  mus101 (119111602): DNA topoisomerase 2-binding protein 1-like [K10728]
  119096584: replication protein A 32 kDa subunit-A-like [K10739]
  119096875: replication protein A 32 kDa subunit-B-like [K10739]
  Dna2 (119098195): DNA replication ATP-dependent helicase/nuclease DNA2-like [K10742; EC 5.6.2.3, 3.1.-.-]
  tos (119108442): exonuclease 1-like [K10746; EC 3.1.-.-]
  119092381: LOW QUALITY PROTEIN: double-strand break repair protein MRE11-like [K10865]
  119092384: double-strand break repair protein MRE11-like [K10865]
  rad50 (119097523): LOW QUALITY PROTEIN: DNA repair protein RAD50-like [K10866; EC 3.6.-.-]
  119112883: DNA repair protein RAD51 homolog 4-like isoform X1 [K10871]
  okr (119091666): DNA repair and recombination protein RAD54-like [K10875; EC 5.6.2.-]
  119106007: DNA repair and recombination protein RAD54B-like [K10877; EC 5.6.2.-]
  119098751: DNA repair protein XRCC3-like [K10880]
  119096985: Werner syndrome ATP-dependent helicase homolog [K10900; EC 5.6.2.4]
  119097388: Werner syndrome ATP-dependent helicase homolog [K10900; EC 5.6.2.4]
  119102419: Bloom syndrome protein homolog [K10901; EC 5.6.2.4]
  119091824: ATP-dependent DNA helicase Q5-like [K10902; EC 5.6.2.4]
  Hus1-like (119089515): checkpoint protein HUS1-like isoform X1 [K10903]
  119089302: recQ-mediated genome instability protein 1-like [K10990]
  Rad9 (119112383): LOW QUALITY PROTEIN: cell cycle checkpoint control protein RAD9A-like [K10994; EC 3.1.11.2]
  119091673: sister chromatid cohesion protein PDS5 homolog A-A-like [K11267]
  119094503: lys-63-specific deubiquitinase BRCC36-like [K11864; EC 3.4.19.-]
  119109356: uncharacterized protein LOC119109356 [K12173]
  119099476: structure-specific endonuclease subunit slx1-like [K15078; EC 3.6.1.-]
  119099477: structure-specific endonuclease subunit slx1-like [K15078; EC 3.6.1.-]
  119100359: ATP-dependent DNA helicase PIF1-like [K15255; EC 5.6.2.3]
  119111632: LOW QUALITY PROTEIN: Fanconi anemia group J protein homolog [K15362; EC 5.6.2.3]
  119110334: E3 ubiquitin-protein ligase RNF168-like [K20779; EC 2.3.2.31]
  SMC5 (119096814): structural maintenance of chromosomes protein 5-like [K22803]
  119104001: structural maintenance of chromosomes protein 6-like [K22804]
  119113227: non-structural maintenance of chromosomes element 1 homolog [K22817; EC 2.3.2.27]
  MAGE (119111884): non-structural maintenance of chromosomes element 3 homolog isoform X1 [K22823]
  119112429: non-structural maintenance of chromosomes element 4 homolog A-like [K22825]

This pathway is Homologous recombination - Pollicipes pollicipes (gooseneck barnacle).
KEGG pathway ppoi03440
Class: Genetic Information Processing > Replication and repair
